D-glucarate degradation in Lentzea guizhouensis

Class: Carbohydrate acid metabolism. Proteins placed by automatic annotation (unreviewed entries).

Sub-pathway: 2,5-dioxopentanoate from D-glucarate
Step 2 of 2: 5-dehydro-4-deoxyglucarate dehydratase (EC 4.2.1.41). Genes: BBK82_01515 (A0A1B2HB49)
  5-dehydro-4-deoxy-D-glucarate + H(+) = 2,5-dioxopentanoate + CO2 + H2O [RHEA:24608]
